# RNA processing > organelle machinery > pre-mRNA splicing > plastidial RNA splicing > group-II intron splicing > CRS2-CAF splicing factor complexes

Organism: Zea mays
Source: MapMan bin assignment (PLAZA 5.0)

RNA processing > organelle machinery > pre-mRNA splicing > plastidial RNA splicing > group-II intron splicing > CRS2-CAF splicing factor complexes > component CRS2 (1):
- LOC541812 (chloroplastic group IIB intron splicing facilitator CRS2, chloroplastic)

RNA processing > organelle machinery > pre-mRNA splicing > plastidial RNA splicing > group-II intron splicing > CRS2-CAF splicing factor complexes > component CAF (1):
- LOC542118 (CRS2-associated factor 1)

Identifier: 16.11.4.1.1.9
Parent bin: RNA processing > organelle machinery > pre-mRNA splicing > plastidial RNA splicing > group-II intron splicing
Child terms with annotated genes: RNA processing > organelle machinery > pre-mRNA splicing > plastidial RNA splicing > group-II intron splicing > CRS2-CAF splicing factor complexes > component CRS2 (1); RNA processing > organelle machinery > pre-mRNA splicing > plastidial RNA splicing > group-II intron splicing > CRS2-CAF splicing factor complexes > component CAF (1)
